RNA processing > messenger ribonucleoparticle (mRNP) export > TREX/THO mRNP trafficking complex > mRNA export adaptor activities > mRNA-binding adaptor (ALY/Tho4)
Dioscorea dumetorum, MapMan bin assignment (PLAZA 5.0)

Identifier: 16.10.1.2.1
Parent bin: RNA processing > messenger ribonucleoparticle (mRNP) export > TREX/THO mRNP trafficking complex > mRNA export adaptor activities

Genes assigned to this bin (4):
- DDU059G0018
- DDU420G0011
- DDU440G0112
- DDU550G0440
